Estrogen-dependent nuclear events downstream of ESR-membrane signaling

Organism: Mus musculus
Source: Reactome R-MMU-9634638

Inferred computationally, by protein orthology, from the curated human pathway; names of forms and residue numbers follow that pathway's proteins.

Part of: Extra-nuclear estrogen signaling

Evidence (PubMed): 21680538, 15705661, 17037979

Steps, following the curated links (steps without a link are placed after those that make their inputs):

1. CDKN1B is phosphorylated in response to estrogen
ATP + CDKN1B -> ADP + phospho-Cdkn1b {O-phospho-L-serine at 10}
Location: nucleoplasm
Catalyst: UHMK1, protein serine/threonine kinase activity (EC 2.7.11.-)
Evidence (PubMed): 9448290, 9264403, 12093740, 11726503, 12904306, 11889117, 9199319, 26279144, 10831586, 8635462, 12814430, 15314172
Leads to: step 2

2. p-S10 CDKN1B translocates to the cytosol
phospho-Cdkn1b {O-phospho-L-serine at 10} [nucleoplasm] -> phospho-Cdkn1b {O-phospho-L-serine at 10} [cytosol]
Activators (+): Xpo1 [nucleoplasm] | p-Y185,Y187 MAPK1 dimer [nucleoplasm]
Where:
  p-Y185,Y187 MAPK1 dimer = complex of 2 p-T185,Y187-MAPK1 (Mapk1)
  p-T185,Y187-MAPK1 (Mapk1): with O-phospho-L-threonine at 185, O4'-phospho-L-tyrosine at 187
Evidence (PubMed): 9042862, 11726503, 15314172

3. AKT phosphorylates FOXO3 downstream of ESR1 and EGFR
FOXO3 + 3 ATP -> 3 ADP + phospho-Foxo3 {O-phospho-L-serine at 253, O-phospho-L-serine at 315, O-phospho-L-threonine at 32}
Location: nucleoplasm
Catalyst: Active AKT, protein serine/threonine kinase activity (EC 2.7.11.-)
Where:
  Active AKT = any of p-T308,S473-AKT1 (Akt1), p-T309,S474-AKT2 (Akt2), p-T305,S472-AKT3 (Akt3)
  p-T308,S473-AKT1 (Akt1): with O-phospho-L-threonine at 308, O-phospho-L-serine at 473
  p-T309,S474-AKT2 (Akt2): with O-phospho-L-threonine at 309, O-phospho-L-serine at 474
  p-T305,S472-AKT3 (Akt3): with O-phospho-L-threonine at 305, O-phospho-L-serine at 472
Evidence (PubMed): 15705661, 18391968, 10102273, 11875118
Leads to: step 4

4. AKT-phosphorylated FOXO3 translocates to cytosol
phospho-Foxo3 {O-phospho-L-serine at 253, O-phospho-L-serine at 315, O-phospho-L-threonine at 32} [nucleoplasm] -> phospho-Foxo3 {O-phospho-L-serine at 253, O-phospho-L-serine at 315, O-phospho-L-threonine at 32} [cytosol]
Evidence (PubMed): 15705661, 18391968, 10102273, 11875118

5. AKT phosphorylates CREB1
ATP + Creb1 -> ADP + phospho-Creb1
Location: nucleoplasm
Catalyst: Active AKT, protein serine/threonine kinase activity (EC 2.7.11.-)
Where:
  phospho-Creb1: with O-phospho-L-serine at 133
Evidence (PubMed): 9829964

Genes (9): Akt1, Akt2, Akt3, Cdkn1b, Creb1, Foxo3, Mapk1, Uhmk1, Xpo1